# Protein translocation > endoplasmic reticulum > co-translational insertion system

Organism: Quercus lobata
Source: MapMan bin assignment (PLAZA 5.0)

Protein translocation > endoplasmic reticulum > co-translational insertion system > SRP (signal recognition particle) complex (11):
- LOC115950882 (signal recognition particle 19 kDa protein, putative / SRP19)
- LOC115963080 (signal recognition particle 14 kDa protein-like)
- LOC115963111 (signal recognition particle 14 kDa protein-like)
- LOC115965385 (signal recognition particle-related / SRP-like protein)
- LOC115971941 (signal recognition particle 9 kDa protein-like)
- LOC115982324 (signal recognition particle subunit SRP72-like)
- LOC115983932 (signal recognition particle 9 kDa protein)
- LOC115992304 (signal recognition particle 54 kDa protein 2)
- QL04p073793
- QL04p090752
- QL09p016638

Protein translocation > endoplasmic reticulum > co-translational insertion system > SRP (signal recognition particle) receptor complex (3):
- LOC115976329 (signal recognition particle receptor subunit alpha-like)
- LOC115982522 (signal recognition particle receptor subunit beta-like)
- LOC115977265 (signal recognition particle receptor subunit alpha-like)

Protein translocation > endoplasmic reticulum > co-translational insertion system > Sec61 subcomplex (7):
LOC115955955 LOC115962672 LOC115976428 LOC115983359 LOC115983761 LOC115991521 QL08p000606

Protein translocation > endoplasmic reticulum > co-translational insertion system > accessory component Sec62 (1):
- LOC115975402 (translocation protein-like protein)

Protein translocation > endoplasmic reticulum > co-translational insertion system > accessory component Sec63 (2):
- LOC115967985 (dnaJ protein ERDJ2A-like)
- LOC115953322 (dnaJ protein ERDJ2-like)

Protein translocation > endoplasmic reticulum > co-translational insertion system > accessory component TPR7 (1):
- TPR7 (Tetratricopeptide repeat (TPR)-like superfamily protein)

Identifier: 23.3.1
Parent bin: Protein translocation > endoplasmic reticulum
Child terms with annotated genes: Protein translocation > endoplasmic reticulum > co-translational insertion system > SRP (signal recognition particle) complex (11); Protein translocation > endoplasmic reticulum > co-translational insertion system > SRP (signal recognition particle) receptor complex (3); Protein translocation > endoplasmic reticulum > co-translational insertion system > Sec61 subcomplex (7); Protein translocation > endoplasmic reticulum > co-translational insertion system > accessory component Sec62 (1); Protein translocation > endoplasmic reticulum > co-translational insertion system > accessory component Sec63 (2); Protein translocation > endoplasmic reticulum > co-translational insertion system > accessory component TPR7 (1)
